# Phytohormones > brassinosteroid > perception and signal transduction > receptor complex > receptor kinase regulator protein (MSBP)

Organism: Galdieria sulphuraria
Source: MapMan bin assignment (Mercator4 X4, Ensembl Plants 39)

Genes assigned to this bin (2):
- Gasu_09400 (heme binding protein)
- Gasu_33500 (uncharacterized protein)

Identifier: 11.3.2.1.4
Parent bin: Phytohormones > brassinosteroid > perception and signal transduction > receptor complex
